Organism: Bifidobacterium parmae. Proteins placed by automatic annotation (unreviewed entries).

Other members. Genes: lspA (Uis4E_0942, A0A2N5J460)

Pathway: lipoprotein biosynthesis (signal peptide cleavage) (protein modification) in Bifidobacterium parmae.
